L-methionine biosynthesis via de novo pathway in Methylocaldum marinum

Class: Amino-acid biosynthesis. Proteins placed by automatic annotation (unreviewed entries).

Sub-pathway: L-homoserine from L-aspartate
Step 1 of 3: aspartate kinase (EC 2.7.2.4). Genes: sS8_2650 (A0A250KSL0)
  L-aspartate + ATP = 4-phospho-L-aspartate + ADP [RHEA:23776]
Step 2 of 3: aspartate-semialdehyde dehydrogenase (EC 1.2.1.11). Genes: asd (sS8_5611, A0A286P4F0)
  L-aspartate 4-semialdehyde + phosphate + NADP(+) = 4-phospho-L-aspartate + NADPH + H(+) [RHEA:24284]
Step 3 of 3: homoserine dehydrogenase (EC 1.1.1.3). Genes: sS8_4447 (A0A250KXM3)
  L-homoserine + NAD(+) = L-aspartate 4-semialdehyde + NADH + H(+) [RHEA:15757]

Sub-pathway: O-succinyl-L-homoserine from L-homoserine
Step 1 of 1: homoserine O-succinyltransferase (EC 2.3.1.46). Genes: metAS (sS8_1678, A0A250KPN7)
  L-homoserine + succinyl-CoA = O-succinyl-L-homoserine + CoA [RHEA:22008]

Sub-pathway: L-homocysteine from O-succinyl-L-homoserine
Step 1 of 1. Genes: metZ (sS8_1030, A0A250KN65)
  O-succinyl-L-homoserine + hydrogen sulfide = L-homocysteine + succinate [RHEA:27826]

Sub-pathway: L-methionine from L-homocysteine (MetE route)
Step 1 of 1: 5-methyltetrahydropteroyltriglutamate--homocysteine S-methyltransferase (EC 2.1.1.14). Genes: metE (sS8_1755, A0A250KQ99)
  5-methyltetrahydropteroyltri-L-glutamate + L-homocysteine = tetrahydropteroyltri-L-glutamate + L-methionine [RHEA:21196]

Sub-pathway: L-methionine from L-homocysteine (MetH route)
Step 1 of 1: methionine synthase (EC 2.1.1.13). Genes: sS8_0403 (A0A286P3Z9)
  (6S)-5-methyl-5,6,7,8-tetrahydrofolate + L-homocysteine = (6S)-5,6,7,8-tetrahydrofolate + L-methionine [RHEA:11172]
